A KEGG organism pathway
Organism: Hippocampus comes (tiger tail seahorse) (Eukaryotes > Animals > Fishes > other Teleostei)
Derived from the reference map by orthology, which does not show that the pathway is active here.

[Reactions]
- OPC8-CoA => trans-2-Enoyl-OPC8-CoA. OPC8-CoA + FAD <=> trans-2-Enoyl-OPC8-CoA + FADH2 (R07888, EC 1.3.3.6). Catalysed by acyl-CoA oxidase: acox3 (109516527), acox1 (109519788).
- OPC6-CoA => trans-2-Enoyl-OPC6-CoA. OPC6-CoA + FAD <=> trans-2-Enoyl-OPC6-CoA + FADH2 (R07892, EC 1.3.3.6). Catalysed by acyl-CoA oxidase: acox3, acox1.
- OPC4-CoA => trans-2-Enoyl-OPC4-CoA. OPC4-CoA + FAD <=> trans-2-Enoyl-OPC4-CoA + FADH2 (R07896, EC 1.3.3.6). Catalysed by acyl-CoA oxidase: acox3, acox1.
- (9Z,12Z,15Z)-Octadecatrienoic acid => Stearidonic acid. (9Z,12Z,15Z)-Octadecatrienoic acid + Reduced acceptor + Oxygen <=> Stearidonic acid + Acceptor + 2 H2O (R07861, EC 1.14.19.-). Catalysed by acyl-CoA 6-desaturase (Delta-6 desaturase): fads2 (109507604).
- Phosphatidylcholine => (9Z,12Z,15Z)-Octadecatrienoic acid. Phosphatidylcholine + H2O <=> 1-Acyl-sn-glycero-3-phosphocholine + (9Z,12Z,15Z)-Octadecatrienoic acid (R07859, EC 3.1.1.4). Catalysed by phospholipase B1, membrane-associated: 109517215; cytosolic phospholipase A2: 109523190; calcium-independent phospholipase A2: pla2g6 (109511513).

Name of this pathway: alpha-Linolenic acid metabolism - Hippocampus comes (tiger tail seahorse)
KEGG pathway hcq00592
Class: Metabolism > Lipid metabolism
